Organism: Allotamlana fucoidanivorans. Proteins placed by automatic annotation (unreviewed entries).

Sub-pathway: thiamine phosphate from 4-amino-2-methyl-5-diphosphomethylpyrimidine and 4-methyl-5-(2-phosphoethyl)-thiazole
Step 1 of 1: thiamine phosphate synthase (EC 2.5.1.3). Genes: thiE (FGF67_00805, A0A5C4SRT4)
  2-(2-carboxy-4-methylthiazol-5-yl)ethyl phosphate + 4-amino-2-methyl-5-(diphosphooxymethyl)pyrimidine + 2 H(+) = thiamine phosphate + CO2 + diphosphate [RHEA:47848]
  2-[(2R,5Z)-2-carboxy-4-methylthiazol-5(2H)-ylidene]ethyl phosphate + 4-amino-2-methyl-5-(diphosphooxymethyl)pyrimidine + 2 H(+) = thiamine phosphate + CO2 + diphosphate [RHEA:47844]
  4-methyl-5-(2-phosphooxyethyl)-thiazole + 4-amino-2-methyl-5-(diphosphooxymethyl)pyrimidine + H(+) = thiamine phosphate + diphosphate [RHEA:22328]

Sub-pathway: thiamine diphosphate from thiamine phosphate
Step 1 of 1: thiamine-phosphate kinase (EC 2.7.4.16). Genes: thiL (FGF67_09005, A0A5C4SL34)
  thiamine phosphate + ATP = thiamine diphosphate + ADP [RHEA:15913]

Not placed at a step:
Member: phosphomethylpyrimidine synthase (EC 4.1.99.17). Genes: thiC (FGF67_00820, A0A5C4SRN4)
  5-amino-1-(5-phospho-beta-D-ribosyl)imidazole + S-adenosyl-L-methionine = 4-amino-2-methyl-5-(phosphooxymethyl)pyrimidine + CO + 5'-deoxyadenosine + formate + L-methionine + 3 H(+) [RHEA:24840]
Member: thiazole synthase (EC 2.8.1.10). Genes: thiG (FGF67_00800, A0A5C4SS33)
  [ThiS sulfur-carrier protein]-C-terminal-Gly-aminoethanethioate + 2-iminoacetate + 1-deoxy-D-xylulose 5-phosphate = [ThiS sulfur-carrier protein]-C-terminal Gly-Gly + 2-[(2R,5Z)-2-carboxy-4-methylthiazol-5(2H)-ylidene]ethyl phosphate + 2 H2O + H(+) [RHEA:26297]

Pathway: thiamine diphosphate biosynthesis (cofactor biosynthesis) in Allotamlana fucoidanivorans.
